Glutathione biosynthesis in Tulasnella calospora MUT 4182

Class: Sulfur metabolism. Proteins placed by automatic annotation (unreviewed entries).

Sub-pathway: glutathione from L-cysteine and L-glutamate
Step 1 of 2: glutamate--cysteine ligase (EC 6.3.2.2). Genes: M407DRAFT_14343 (A0A0C3M9I0), M407DRAFT_13730 (A0A0C3MIZ4), M407DRAFT_222350 (A0A0C3PXA2)
  L-cysteine + L-glutamate + ATP = gamma-L-glutamyl-L-cysteine + ADP + phosphate + H(+) [RHEA:13285]

Not placed at a step:
Other members. Genes: M407DRAFT_86105 (A0A0C3Q227), M407DRAFT_70619 (A0A0C3QPM4)
